Pathway: beta-Lactam resistance - Citrifermentans bremense
KEGG pathway gbn01501
Organism: Citrifermentans bremense (Prokaryotes > Bacteria > Thermodesulfobacteriota > Citrifermentans)
Derived from the reference map by orthology, which does not show that the pathway is active here.
Class: Human Diseases > Drug resistance: antimicrobial

Interactions and regulation (reference wiring, genes placed by orthology):
- Key: -> activation, -| inhibition, => induced expression, =| repressed expression, --- binding, -+- dissociation, ..> indirect effect, -/- lost interaction, ... state change.
- beta-Lactam antibiotics -| mrcA; mrdA; ftsI; the complex of acrB/GEOBRER4_34990 [acrB] + acrA_1/acrA_2 + GEOBRER4_07860 [tolC] group (GEOBRER4_07860 [tolC], GEOBRER4_16340 [tolC], GEOBRER4_20550 [tolC], GEOBRER4_37450 [tolC], GEOBRER4_22180 [oprM], GEOBRER4_34980 [oprM])

Genes:
- acrA_1 (GEOBRER4_22200): MexX family efflux pump subunit [K03585]
- acrA_2 (GEOBRER4_35000): MexX family efflux pump subunit [K03585]
- ftsI (GEOBRER4_04830): cell division protein FtsI (penicillin-binding protein 3) [K03587; EC 3.4.16.4]
- mrcA (GEOBRER4_01750): penicillin-binding protein 1A [K05366; EC 2.4.99.28, 3.4.16.4]
- mrdA (GEOBRER4_23070): penicillin-binding protein 2 [K05515; EC 3.4.16.4]
- GEOBRER4_07860: protein CyaE [K12340]
- GEOBRER4_16340: protein CyaE [K12340]
- GEOBRER4_20550: RND transporter [K12340]
- GEOBRER4_37450: RND transporter [K12340]
- acrB (GEOBRER4_22190): multidrug efflux RND transporter permease subunit [K18138]
- GEOBRER4_34990: multidrug efflux RND transporter permease subunit [K18138]
- GEOBRER4_22180: adeC/adeK/oprM family multidrug efflux complex outer membrane factor [K18139]
- GEOBRER4_34980: RND transporter [K18139]
